Organism: Lentilactobacillus parafarraginis F0439. Proteins placed by automatic annotation (unreviewed entries).

Member: beta-ketoacyl-[acyl-carrier-protein] synthase III (EC 2.3.1.180). Genes: fabH (HMPREF9103_01068, G9ZMW8)
  malonyl-[ACP] + acetyl-CoA + H(+) = 3-oxobutanoyl-[ACP] + CO2 + CoA [RHEA:12080]
Member: beta-ketoacyl-[acyl-carrier-protein] synthase I (EC 2.3.1.41); beta-ketoacyl-[acyl-carrier-protein] synthase II (EC 2.3.1.179). Genes: HMPREF9103_01072 (G9ZMX2)
  a fatty acyl-[ACP] + malonyl-[ACP] + H(+) = a 3-oxoacyl-[ACP] + holo-[ACP] + CO2 [RHEA:22836]
  (9Z)-hexadecenoyl-[ACP] + malonyl-[ACP] + H(+) = 3-oxo-(11Z)-octadecenoyl-[ACP] + holo-[ACP] + CO2 [RHEA:55040]
Other members. Genes: acpP (HMPREF9103_01069, G9ZMW9), HMPREF9103_01073 (G9ZMX3), acpP (HMPREF9103_02571, G9ZS53)

Pathway: fatty acid biosynthesis (lipid metabolism) in Lentilactobacillus parafarraginis F0439.
